Phosphotransferase system (PTS) - Ferrovum myxofaciens
KEGG pathway fmy02060
Organism: Ferrovum myxofaciens (Prokaryotes > Bacteria > Betaproteobacteria > Ferrovum)
The steps and any description are KEGG's general ones. This genome's genes are matched to them by orthology.
Class: Environmental Information Processing > Membrane transport

The phosphoenolpyruvate (PEP)-dependent phosphotransferase system (PTS) is a major mechanism used by bacteria for uptake of carbohydrates, particularly hexoses, hexitols, and disaccharides, where the source of energy is from PEP. The PTS consists of two general components, enzyme I (EI) and histidine phosphocarrier protein (HPr), and of membrane-bound sugar specific permeases (enzymes II). Each enzyme II (EII) complex consists of one or two hydrophobic integral membrane domains (domains C and D) and two hydrophilic domains (domains A and B). EII complexes may exist as distinct proteins or as a single multidomain protein. The PTS catalyzes the uptake of carbohydrates and their conversion into their respective phosphoesters during transport. There are four successive phosphoryl transfers in the PTS. Initial autophosphorylation of EI, using PEP as a substrate, is followed by transfer of the phosphoryl group from EI to HPr. EIIA catalyzes the self-phosphoryl transfer from HPr after which the phosphoryl group is transferred to histidine or cysteine residues of EIIB. The sugar is transported through the membrane-bound EIIC and is phosphorylated by the appropriate sugar-specific EIIB.

## Interactions and regulation (reference wiring, genes placed by orthology)
Key: -> activation, -| inhibition, => induced expression, =| repressed expression, --- binding, -+- dissociation, ..> indirect effect, -/- lost interaction, ... state change.
ptsP -> HO273_05380 [ptsH] (phosphorylation)
Nitrogen is linked to HO273_07920 [ptsN] (relation type not given)

## Genes
ptsP (HO273_05385): phosphoenolpyruvate--protein phosphotransferase [K08483; EC 2.7.3.9]
HO273_05380: HPr family phosphocarrier protein [K02784]
HO273_07920: PTS sugar transporter subunit IIA [K02806; EC 2.7.1.-]
